Organism: Litoreibacter ponti. Proteins placed by automatic annotation (unreviewed entries).

Sub-pathway: cob(II)yrinate a,c-diamide from precorrin-2 (aerobic route)
Step 9 of 10: hydrogenobyrinic acid a,c-diamide synthase (glutamine-hydrolyzing) (EC 6.3.5.9). Genes: cobB (C8N43_0727, A0A2T6BJ48)
  hydrogenobyrinate + 2 L-glutamine + 2 ATP + 2 H2O = hydrogenobyrinate a,c-diamide + 2 L-glutamate + 2 ADP + 2 phosphate + 2 H(+) [RHEA:12544]

Sub-pathway: cob(II)yrinate a,c-diamide from sirohydrochlorin (anaerobic route)
Step 6 of 10: cobalt-precorrin-5B (C(1))-methyltransferase (EC 2.1.1.195). Genes: cbiD (C8N43_0725, A0A2T6BJ45)
  Co-precorrin-5B + S-adenosyl-L-methionine = Co-precorrin-6A + S-adenosyl-L-homocysteine [RHEA:26285]

Sub-pathway: adenosylcobalamin from cob(II)yrinate a,c-diamide
Step 2 of 7: corrinoid adenosyltransferase (EC 2.5.1.17). Genes: C8N43_1941 (A0A2T6BMG5), C8N43_2193 (A0A2T6BN72)
  2 cob(II)yrinate a,c diamide + reduced [electron-transfer flavoprotein] + 2 ATP = 2 adenosylcob(III)yrinate a,c-diamide + 2 triphosphate + oxidized [electron-transfer flavoprotein] + 3 H(+) [RHEA:11528]
  2 cob(II)alamin + reduced [electron-transfer flavoprotein] + 2 ATP = 2 adenosylcob(III)alamin + 2 triphosphate + oxidized [electron-transfer flavoprotein] + 3 H(+) [RHEA:28671]
Step 5 of 7: adenosylcobinamide-phosphate guanylyltransferase (EC 2.7.7.62); adenosylcobinamide kinase (EC 2.7.1.156). Genes: C8N43_3256 (A0A2T6BEG6)
  adenosylcob(III)inamide phosphate + GTP + H(+) = adenosylcob(III)inamide-GDP + diphosphate [RHEA:22712]
  adenosylcob(III)inamide + ATP = adenosylcob(III)inamide phosphate + ADP + H(+) [RHEA:15769]
  adenosylcob(III)inamide + GTP = adenosylcob(III)inamide phosphate + GDP + H(+) [RHEA:15765]
Step 7 of 7: adenosylcobinamide-GDP ribazoletransferase (EC 2.7.8.26). Genes: cobS (C8N43_1276, A0A2T6BKP0)
  alpha-ribazole 5'-phosphate + adenosylcob(III)inamide-GDP = adenosylcob(III)alamin 5'-phosphate + GMP + H(+) [RHEA:23560]
  alpha-ribazole + adenosylcob(III)inamide-GDP = adenosylcob(III)alamin + GMP + H(+) [RHEA:16049]

Not placed at a step:
Other members. Genes: C8N43_0724 (A0A2T6BJ28), cobQ (C8N43_1470, A0A2T6BL75), C8N43_2173 (A0A2T6BN49), C8N43_2171 (A0A2T6BN60), cobD (C8N43_2183, A0A2T6BN61), C8N43_2175 (A0A2T6BN63), C8N43_2172 (A0A2T6BN79), C8N43_2174 (A0A2T6BN92)

Pathway: adenosylcobalamin biosynthesis (cofactor biosynthesis) in Litoreibacter ponti.
